Lipoprotein biosynthesis (N-acyl transfer) in Komagataeibacter melaceti

Class: Protein modification. Proteins placed by automatic annotation (unreviewed entries).

Member: apolipoprotein N-acyltransferase (EC 2.3.1.269). Genes: lnt (DY926_08390, A0A371Z0E8)
  N-terminal S-1,2-diacyl-sn-glyceryl-L-cysteinyl-[lipoprotein] + a glycerophospholipid = N-acyl-S-1,2-diacyl-sn-glyceryl-L-cysteinyl-[lipoprotein] + a 2-acyl-sn-glycero-3-phospholipid + H(+) [RHEA:48228]
